Pathway: Glycolysis / Gluconeogenesis - Nakamurella sp. PAMC28650
KEGG pathway naka00010
Organism: Nakamurella sp. PAMC28650 (Prokaryotes > Bacteria > Actinomycetota > Nakamurella)
Projected from a reference pathway through KEGG orthologs, so not all of it need apply to this organism.
Class: Metabolism > Carbohydrate metabolism

Glycolysis (Embden-Meyerhof pathway), glucose => pyruvate (module M00001, complete in this genome):
1. alpha-D-Glucose => alpha-D-Glucose 6-phosphate. ATP + alpha-D-Glucose <=> ADP + alpha-D-Glucose 6-phosphate (R01786, EC 2.7.1.2). Catalysed by glucokinase: H7F38_10495, H7F38_15260, H7F38_23130. Alternatively: Polyphosphate + alpha-D-Glucose <=> Polyphosphate + alpha-D-Glucose 6-phosphate (R02189, EC 2.7.1.63). Catalysed by polyphosphate glucokinase: H7F38_13095.
2. alpha-D-Glucose 6-phosphate <=> D-Fructose 6-phosphate (R13199, EC 5.3.1.9). Catalysed by glucose-6-phosphate isomerase: pgi (H7F38_17250).
3. D-Fructose 6-phosphate => D-Fructose 1,6-bisphosphate. ATP + D-Fructose 6-phosphate <=> ADP + D-Fructose 1,6-bisphosphate (R00756, EC 2.7.1.11). Catalysed by 6-phosphofructokinase 1: H7F38_03040.
4. D-Fructose 1,6-bisphosphate <=> Glycerone phosphate + D-Glyceraldehyde 3-phosphate (R01068, EC 4.1.2.13). Catalysed by fructose-bisphosphate aldolase, class I: H7F38_19005; fructose-bisphosphate aldolase, class II: fbaA (H7F38_00710), H7F38_25100.
5. Glycerone phosphate <=> D-Glyceraldehyde 3-phosphate. D-Glyceraldehyde 3-phosphate <=> Glycerone phosphate (R01015, EC 5.3.1.1). Catalysed by triosephosphate isomerase (TIM): H7F38_16770.
6. D-Glyceraldehyde 3-phosphate <=> 3-Phospho-D-glyceroyl phosphate. D-Glyceraldehyde 3-phosphate + Orthophosphate + NAD+ <=> 3-Phospho-D-glyceroyl phosphate + NADH + H+ (R01061, EC 1.2.1.12). Catalysed by glyceraldehyde 3-phosphate dehydrogenase (phosphorylating): gap (H7F38_16780), gap (H7F38_18965).
7. 3-Phospho-D-glyceroyl phosphate <=> 3-Phospho-D-glycerate. ATP + 3-Phospho-D-glycerate <=> ADP + 3-Phospho-D-glyceroyl phosphate (R01512, EC 2.7.2.3). Catalysed by phosphoglycerate kinase: H7F38_16775.
8. 3-Phospho-D-glycerate <=> 2-Phospho-D-glycerate. 2-Phospho-D-glycerate <=> 3-Phospho-D-glycerate (R01518, EC 5.4.2.11). Catalysed by 2,3-bisphosphoglycerate-dependent phosphoglycerate mutase: H7F38_25330; 2,3-bisphosphoglycerate-dependent phosphoglycerate mutase: H7F38_21780.
9. 2-Phospho-D-glycerate <=> Phosphoenolpyruvate. 2-Phospho-D-glycerate <=> Phosphoenolpyruvate + H2O (R00658, EC 4.2.1.11). Catalysed by enolase 1/2/3: eno (H7F38_23220).
10. Phosphoenolpyruvate => Pyruvate. ATP + Pyruvate <=> ADP + Phosphoenolpyruvate (R00200, EC 2.7.1.40). Catalysed by pyruvate kinase: H7F38_13870, pyk (H7F38_15985).

Pyruvate oxidation, pyruvate => acetyl-CoA (module M00307, complete in this genome):
1. Pyruvate + Thiamin diphosphate => 2-(alpha-Hydroxyethyl)thiamine diphosphate. Pyruvate + Thiamin diphosphate <=> 2-(alpha-Hydroxyethyl)thiamine diphosphate + CO2 (R00014, EC 1.2.4.1). Catalysed by pyruvate dehydrogenase E1 component: H7F38_13770, aceE (H7F38_18495).
2. 2-(alpha-Hydroxyethyl)thiamine diphosphate + Enzyme N6-(lipoyl)lysine <=> [Dihydrolipoyllysine-residue acetyltransferase] S-acetyldihydrolipoyllysine + Thiamin diphosphate (R03270, EC 1.2.4.1). Catalysed by pyruvate dehydrogenase E1 component: H7F38_13770, aceE.
3. [Dihydrolipoyllysine-residue acetyltransferase] S-acetyldihydrolipoyllysine <=> Acetyl-CoA + Enzyme N6-(dihydrolipoyl)lysine. Acetyl-CoA + Enzyme N6-(dihydrolipoyl)lysine <=> CoA + [Dihydrolipoyllysine-residue acetyltransferase] S-acetyldihydrolipoyllysine (R02569, EC 2.3.1.12). Catalysed by pyruvate dehydrogenase E2 component (dihydrolipoyllysine-residue acetyltransferase): sucB (H7F38_20155).
  Alternative to steps 1-3: Pyruvate => Acetyl-CoA. Pyruvate + CoA + NAD+ <=> Acetyl-CoA + CO2 + NADH + H+ (R00209, EC 1.2.1.104). Catalysed by pyruvate dehydrogenase E1 component: H7F38_13770, aceE; dihydrolipoyl dehydrogenase: lpdA (H7F38_20150); pyruvate dehydrogenase E2 component (dihydrolipoyllysine-residue acetyltransferase): sucB. Alternatively: 2 Reduced ferredoxin + Acetyl-CoA + CO2 + 2 H+ <=> 2 Oxidized ferredoxin + Pyruvate + CoA (R01196, EC 1.2.7.1, 1.2.7.11). Catalysed by 2-oxoglutarate/2-oxoacid ferredoxin oxidoreductase subunit alpha: H7F38_12940; 2-oxoglutarate/2-oxoacid ferredoxin oxidoreductase subunit beta: H7F38_12945; pyruvate-ferredoxin/flavodoxin oxidoreductase: nifJ (H7F38_18950). Alternatively: Pyruvate + CoA + Oxidized flavodoxin <=> Acetyl-CoA + CO2 + Reduced flavodoxin (R10866, EC 1.2.8.1). Catalysed by pyruvate-ferredoxin/flavodoxin oxidoreductase: nifJ.
4. Enzyme N6-(dihydrolipoyl)lysine <=> Enzyme N6-(lipoyl)lysine. Enzyme N6-(dihydrolipoyl)lysine + NAD+ <=> Enzyme N6-(lipoyl)lysine + NADH + H+ (R07618, EC 1.8.1.4). Catalysed by dihydrolipoyl dehydrogenase: lpdA.

Gluconeogenesis, oxaloacetate => fructose-6P (module M00003, partly present):
1. Oxaloacetate => Phosphoenolpyruvate. GTP + Oxaloacetate <=> GDP + Phosphoenolpyruvate + CO2 (R00431, EC 4.1.1.32). Catalysed by phosphoenolpyruvate carboxykinase (GTP): H7F38_06310. Alternatively: ITP + Oxaloacetate <=> IDP + Phosphoenolpyruvate + CO2 (R00726, EC 4.1.1.32). Catalysed by phosphoenolpyruvate carboxykinase (GTP): H7F38_06310.
2. Phosphoenolpyruvate <=> 2-Phospho-D-glycerate. Reaction R00658 (eno), as in step 9 of module M00001.
3. 2-Phospho-D-glycerate <=> 3-Phospho-D-glycerate. Reaction R01518 (H7F38_25330, H7F38_21780), as in step 8 of module M00001.
4. 3-Phospho-D-glycerate <=> 3-Phospho-D-glyceroyl phosphate. Reaction R01512 (H7F38_16775), as in step 7 of module M00001.
5. 3-Phospho-D-glyceroyl phosphate <=> D-Glyceraldehyde 3-phosphate. Reaction R01061 (gap), as in step 6 of module M00001.
6. D-Glyceraldehyde 3-phosphate <=> Glycerone phosphate. Reaction R01015 (H7F38_16770), as in step 5 of module M00001.
7. Glycerone phosphate + D-Glyceraldehyde 3-phosphate <=> D-Fructose 1,6-bisphosphate. Reaction R01068 (H7F38_19005, fbaA, H7F38_25100), as in step 4 of module M00001.
8. D-Fructose 1,6-bisphosphate => D-Fructose 6-phosphate. Reaction R00762. No gene is listed for this step.

Further reactions:
  alpha-D-Glucose <=> beta-D-Glucose (R01602, EC 5.1.3.3). Catalysed by aldose 1-epimerase: H7F38_05365, H7F38_24555.
  beta-D-Glucose => beta-D-Glucose 6-phosphate. ATP + beta-D-Glucose <=> ADP + beta-D-Glucose 6-phosphate (R01600, EC 2.7.1.2). Catalysed by glucokinase: H7F38_10495, H7F38_15260, H7F38_23130.
  beta-D-Glucose => beta-D-Glucose 6-phosphate. Polyphosphate + beta-D-Glucose <=> Polyphosphate + beta-D-Glucose 6-phosphate (R02187, EC 2.7.1.63). Catalysed by polyphosphate glucokinase: H7F38_13095.
  alpha-D-Glucose 6-phosphate <=> beta-D-Glucose 6-phosphate (R02739, EC 5.3.1.9). Catalysed by glucose-6-phosphate isomerase: pgi.
  alpha-D-Glucose 6-phosphate <=> beta-D-Fructose 6-phosphate (R02740, EC 5.3.1.9). Catalysed by glucose-6-phosphate isomerase: pgi.
  D-Fructose 6-phosphate <=> D-Fructose 1,6-bisphosphate. Diphosphate + D-Fructose 6-phosphate <=> Orthophosphate + D-Fructose 1,6-bisphosphate (R00764, EC 2.7.1.90). Catalysed by diphosphate-dependent phosphofructokinase: H7F38_20275.
  Pyruvate <=> Phosphoenolpyruvate. ATP + Pyruvate + Orthophosphate <=> AMP + Phosphoenolpyruvate + Diphosphate (R00206, EC 2.7.9.1). Catalysed by pyruvate, orthophosphate dikinase: H7F38_01955.
  Acetate => Acetyl-CoA. ATP + Acetate + CoA <=> AMP + Diphosphate + Acetyl-CoA (R00235, EC 6.2.1.1). Catalysed by acetyl-CoA synthetase: acs (H7F38_07585), acs (H7F38_20560).
  Acetaldehyde <=> Acetate. Acetaldehyde + NAD+ + H2O <=> Acetate + NADH + H+ (R00710, EC 1.2.1.3). Catalysed by aldehyde dehydrogenase (NAD+): H7F38_01075, H7F38_10930, H7F38_18615.
  Acetaldehyde <=> Acetate. Acetaldehyde + NADP+ + H2O <=> Acetate + NADPH + H+ (R00711, EC 1.2.1.5). Catalysed by aldehyde dehydrogenase (NAD(P)+): H7F38_24465.
  Ethanol <=> Acetaldehyde. Ethanol + NADP+ <=> Acetaldehyde + NADPH + H+ (R00746, EC 1.1.1.2). Catalysed by alcohol dehydrogenase (NADP+): H7F38_07405.
  Ethanol <=> Acetaldehyde. Ethanol + NAD+ <=> Acetaldehyde + NADH + H+ (R00754, EC 1.1.1.1). Catalysed by alcohol dehydrogenase: H7F38_06110; alcohol dehydrogenase, propanol-preferring: adhP (H7F38_18850), H7F38_18900.
  D-Glucose 1-phosphate <=> alpha-D-Glucose 6-phosphate (R00959, EC 5.4.2.2). Catalysed by phosphoglucomutase: H7F38_00400.
  Salicin 6-phosphate => beta-D-Glucose 6-phosphate. Salicin 6-phosphate + H2O <=> Salicyl alcohol + beta-D-Glucose 6-phosphate (R05134, EC 3.2.1.86). Catalysed by 6-phospho-beta-glucosidase: H7F38_00360, H7F38_14570.
  Arbutin 6-phosphate => beta-D-Glucose 6-phosphate. Arbutin 6-phosphate + H2O <=> Hydroquinone + beta-D-Glucose 6-phosphate (R05133, EC 3.2.1.86). Catalysed by 6-phospho-beta-glucosidase: H7F38_00360, H7F38_14570.

Modules complete in this genome:
  Glycolysis, core module involving three-carbon compounds (M00002)
  Glycolysis (Embden-Meyerhof pathway), glucose => pyruvate (M00001)
  Pyruvate oxidation, pyruvate => acetyl-CoA (M00307)
